A KEGG organism pathway
Organism: Halobaculum sp. CBA1158 (Prokaryotes > Archaea > Methanobacteriota > Halobaculum)
Projected from a reference pathway through KEGG orthologs, so not all of it need apply to this organism.

Reaction sequence 1:
(1) Pyruvate + Thiamin diphosphate => 2-(alpha-Hydroxyethyl)thiamine diphosphate. Pyruvate + Thiamin diphosphate <=> 2-(alpha-Hydroxyethyl)thiamine diphosphate + CO2 (R00014, EC 1.2.4.1). Catalysed by pyruvate dehydrogenase E1 component subunit alpha: pdhA (Hbl1158_00090), Hbl1158_04865, Hbl1158_12860; pyruvate dehydrogenase E1 component subunit beta: Hbl1158_00095.
(2) 2-(alpha-Hydroxyethyl)thiamine diphosphate + Enzyme N6-(lipoyl)lysine <=> [Dihydrolipoyllysine-residue acetyltransferase] S-acetyldihydrolipoyllysine + Thiamin diphosphate (R03270, EC 1.2.4.1). Catalysed by pyruvate dehydrogenase E1 component subunit alpha: pdhA, Hbl1158_04865, Hbl1158_12860; pyruvate dehydrogenase E1 component subunit beta: Hbl1158_00095.
(3) [Dihydrolipoyllysine-residue acetyltransferase] S-acetyldihydrolipoyllysine => Acetyl-CoA + Enzyme N6-(dihydrolipoyl)lysine. Acetyl-CoA + Enzyme N6-(dihydrolipoyl)lysine <=> CoA + [Dihydrolipoyllysine-residue acetyltransferase] S-acetyldihydrolipoyllysine (R02569, EC 2.3.1.12). Catalysed by pyruvate dehydrogenase E2 component (dihydrolipoyllysine-residue acetyltransferase): Hbl1158_00100.
Alternative to steps 1-3: Pyruvate => Acetyl-CoA. Pyruvate + CoA + NAD+ <=> Acetyl-CoA + CO2 + NADH + H+ (R00209, EC 1.2.1.104). Catalysed by pyruvate dehydrogenase E1 component subunit alpha: pdhA, Hbl1158_04865, Hbl1158_12860; pyruvate dehydrogenase E1 component subunit beta: Hbl1158_00095; dihydrolipoyl dehydrogenase: lpdA (Hbl1158_14550); pyruvate dehydrogenase E2 component (dihydrolipoyllysine-residue acetyltransferase): Hbl1158_00100. Alternatively: 2 Reduced ferredoxin + Acetyl-CoA + CO2 + 2 H+ <=> 2 Oxidized ferredoxin + Pyruvate + CoA (R01196, EC 1.2.7.1). Catalysed by pyruvate ferredoxin oxidoreductase alpha subunit: Hbl1158_10840; pyruvate ferredoxin oxidoreductase beta subunit: Hbl1158_10845.
(4) Enzyme N6-(dihydrolipoyl)lysine <=> Enzyme N6-(lipoyl)lysine. Enzyme N6-(dihydrolipoyl)lysine + NAD+ <=> Enzyme N6-(lipoyl)lysine + NADH + H+ (R07618, EC 1.8.1.4). Catalysed by dihydrolipoyl dehydrogenase: lpdA.

Reaction sequence 2:
(1) Glycine + Lipoylprotein <=> [Protein]-S8-aminomethyldihydrolipoyllysine + CO2 (R03425, EC 1.4.4.2). Catalysed by glycine cleavage system P protein (glycine dehydrogenase) subunit 1: gcvPA (Hbl1158_04140); glycine cleavage system P protein (glycine dehydrogenase) subunit 2: gcvPB (Hbl1158_04135).
(2) [Protein]-S8-aminomethyldihydrolipoyllysine + Tetrahydrofolate <=> Dihydrolipoylprotein + 5,10-Methylenetetrahydrofolate + Ammonia (R04125, EC 2.1.2.10). Catalysed by glycine cleavage system T protein (aminomethyltransferase): gcvT (Hbl1158_04155), Hbl1158_04600.
(3) Dihydrolipoylprotein <=> Lipoylprotein. Dihydrolipoylprotein + NAD+ <=> Lipoylprotein + NADH + H+ (R03815, EC 1.8.1.4). Catalysed by dihydrolipoyl dehydrogenase: lpdA.
(4) From the substrate of step 2: Glycine + Tetrahydrofolate => Ammonia + 5,10-Methylenetetrahydrofolate. Glycine + Tetrahydrofolate + NAD+ <=> 5,10-Methylenetetrahydrofolate + Ammonia + CO2 + NADH + H+ (R01221, EC 1.4.1.27). Catalysed by glycine cleavage system P protein (glycine dehydrogenase) subunit 1: gcvPA; glycine cleavage system P protein (glycine dehydrogenase) subunit 2: gcvPB; dihydrolipoyl dehydrogenase: lpdA; glycine cleavage system T protein (aminomethyltransferase): gcvT, Hbl1158_04600; glycine cleavage system H protein: gcvH (Hbl1158_04150).

Reaction sequence 3 (genes listed for only part of it):
(1) Octanoyl-[acp] => [Lipoyl-carrier protein E2]-N6-octanoyl-L-lysine. Reaction R12427. No gene is listed for this step.
(2) [Lipoyl-carrier protein E2]-N6-octanoyl-L-lysine => Enzyme N6-(dihydrolipoyl)lysine. [Lipoyl-carrier protein E2]-N6-octanoyl-L-lysine + [Fe-S] cluster scaffold protein carrying a [4Fe-4S]2+ cluster + 2 S-Adenosyl-L-methionine + 2 Reduced [2Fe-2S] ferredoxin + 8 H+ <=> Enzyme N6-(dihydrolipoyl)lysine + [Fe-S] cluster scaffold protein + 2 Hydrogen sulfide + 4 Fe2+ + 2 L-Methionine + 2 5'-Deoxyadenosine + 2 Oxidized [2Fe-2S] ferredoxin (R12423, EC 2.8.1.8). Catalysed by lipoyl synthase: lipA (Hbl1158_00085).
(3) From the substrate of step 1: Octanoyl-[acp] => [Glycine cleavage system H]-N6-octanoyl-L-lysine. Reaction R12428. No gene is listed for this step.
(4) [Glycine cleavage system H]-N6-octanoyl-L-lysine => Dihydrolipoylprotein. [Glycine cleavage system H]-N6-octanoyl-L-lysine + [Fe-S] cluster scaffold protein carrying a [4Fe-4S]2+ cluster + 2 S-Adenosyl-L-methionine + 2 Reduced [2Fe-2S] ferredoxin + 8 H+ <=> Dihydrolipoylprotein + [Fe-S] cluster scaffold protein + 2 Hydrogen sulfide + 4 Fe2+ + 2 L-Methionine + 2 5'-Deoxyadenosine + 2 Oxidized [2Fe-2S] ferredoxin (R12424, EC 2.8.1.8). Catalysed by lipoyl synthase: lipA.

Further reactions:
Dihydrolipoylprotein => Enzyme N6-(dihydrolipoyl)lysine. Dihydrolipoylprotein + Lipoyl-carrier protein E2 <=> Glycine cleavage system H + Enzyme N6-(dihydrolipoyl)lysine (R12432, EC 2.3.1.204). Catalysed by lipoyl-[GcvH]:protein N-lipoyltransferase: Hbl1158_14615.
(R)-Lipoate => Lipoyl-AMP. ATP + (R)-Lipoate <=> Diphosphate + Lipoyl-AMP (R07770, EC 6.3.1.20). Catalysed by lipoate---protein ligase: Hbl1158_04005.
Octanoic acid => [Lipoyl-carrier protein E2]-N6-octanoyl-L-lysine. ATP + Octanoic acid + Lipoyl-carrier protein E2 <=> [Lipoyl-carrier protein E2]-N6-octanoyl-L-lysine + AMP + Diphosphate (R12429, EC 6.3.1.20). Catalysed by lipoate---protein ligase: Hbl1158_04005.
(R)-Lipoate => Lipoylprotein. ATP + (R)-Lipoate + Glycine cleavage system H <=> Lipoylprotein + AMP + Diphosphate (R12433, EC 6.3.1.20). Catalysed by lipoate---protein ligase: Hbl1158_04005.
Dihydrolipoate => Dihydrolipoyl-AMP. ATP + Dihydrolipoate <=> Dihydrolipoyl-AMP + Diphosphate (R12434). Catalysed by lipoate---protein ligase: Hbl1158_04005.
(R)-Lipoate => Enzyme N6-(lipoyl)lysine. ATP + (R)-Lipoate + Lipoyl-carrier protein E2 <=> Enzyme N6-(lipoyl)lysine + AMP + Diphosphate (R12449, EC 6.3.1.20). Catalysed by lipoate---protein ligase: Hbl1158_04005.

The pathway described above: Lipoic acid metabolism - Halobaculum sp. CBA1158
KEGG pathway hacb00785
Class: Metabolism > Metabolism of cofactors and vitamins

Modules complete in this genome:
Glycine cleavage system (M00621)
Pyruvate oxidation, pyruvate => acetyl-CoA (M00307)
